# Solute transport > carrier-mediated transport > DMT superfamily > nucleobase cation transporter (UPS)

Organism: Physcomitrium patens
Source: MapMan bin assignment (MapMan store resource 542)

Genes assigned to this bin (3):
- pp3c15_100v3.1
- pp3c26_310v3.1
- pp3c5_5560v3.1

Identifier: 24.2.1.2
Parent bin: Solute transport > carrier-mediated transport > DMT superfamily
